Phosphatidylethanolamine biosynthesis in Mycolicibacterium doricum

Class: Phospholipid metabolism. Proteins placed by automatic annotation (unreviewed entries).

Sub-pathway: phosphatidylethanolamine from CDP-diacylglycerol
Step 2 of 2: phosphatidylserine decarboxylase (EC 4.1.1.65). Genes: psd (AWC01_07675, A0A1X1TES1)
  a 1,2-diacyl-sn-glycero-3-phospho-L-serine + H(+) = a 1,2-diacyl-sn-glycero-3-phosphoethanolamine + CO2 [RHEA:20828]
